O-Antigen nucleotide sugar biosynthesis - Brucella ovis
KEGG pathway bov00541
Organism: Brucella ovis (Prokaryotes > Bacteria > Alphaproteobacteria > Brucella)
Genes are placed on KEGG's reference pathway by orthology. The organism may not use every step.
Class: Metabolism > Glycan biosynthesis and metabolism

## GDP-D-Rha4NFormyl biosynthesis, GDP-Man => GDP-D-Rha4N => GDP-D-Rha4NFormyl (module M01034, complete in this genome)
1. GDP-mannose => GDP-4-dehydro-6-deoxy-D-mannose. GDP-mannose <=> GDP-4-dehydro-6-deoxy-D-mannose + H2O (R00888, EC 4.2.1.47). Catalysed by GDPmannose 4,6-dehydratase: gmd-1 (BOV_A0362), gmd-2 (BOV_0526).
2. GDP-4-dehydro-6-deoxy-D-mannose => GDP-4-amino-4,6-dideoxy-alpha-D-mannose. GDP-4-amino-4,6-dideoxy-alpha-D-mannose + 2-Oxoglutarate <=> GDP-4-dehydro-6-deoxy-D-mannose + L-Glutamate (R10460, EC 2.6.1.102). Catalysed by perosamine synthetase: BOV_0525.
3. GDP-4-amino-4,6-dideoxy-alpha-D-mannose => GDP-N-formyl-alpha-D-perosamine. 10-Formyltetrahydrofolate + GDP-4-amino-4,6-dideoxy-alpha-D-mannose <=> Tetrahydrofolate + GDP-N-formyl-alpha-D-perosamine (R12790, EC 2.1.2.14). Catalysed by GDP-perosamine N-formyltransferase: BOV_0521.

## Further reactions
UDP-glucose => UDP-glucuronate. UDP-glucose + H2O + 2 NAD+ <=> UDP-glucuronate + 2 NADH + 2 H+ (R00286, EC 1.1.1.22). Catalysed by UDPglucose 6-dehydrogenase: ugd (BOV_A0476).
D-Glucose 1-phosphate <=> CDP-glucose. CTP + D-Glucose 1-phosphate <=> Diphosphate + CDP-glucose (R00956, EC 2.7.7.33). Catalysed by glucose-1-phosphate cytidylyltransferase: BOV_A0382.
dTDP-4-oxo-6-deoxy-D-glucose <=> dTDP-4-dehydro-beta-L-rhamnose (R06514, EC 5.1.3.13). Catalysed by dTDP-4-dehydrorhamnose 3,5-epimerase: rfbC (BOV_A0379).
GDP-4-dehydro-6-deoxy-D-mannose => GDP-L-fucose. GDP-L-fucose + NADP+ <=> GDP-4-dehydro-6-deoxy-D-mannose + NADPH + H+ (R05692, EC 1.1.1.271). Catalysed by GDP-L-fucose synthase: BOV_A0361.
D-Mannose 1-phosphate <=> GDP-mannose. GTP + D-Mannose 1-phosphate <=> Diphosphate + GDP-mannose (R00885, EC 2.7.7.13). Catalysed by mannose-1-phosphate guanylyltransferase: BOV_0541; mannose-1-phosphate guanylyltransferase / mannose-6-phosphate isomerase: BOV_A0315.
D-Glucose 1-phosphate <=> UDP-glucose. UTP + D-Glucose 1-phosphate <=> Diphosphate + UDP-glucose (R00289, EC 2.7.7.9). Catalysed by UTP--glucose-1-phosphate uridylyltransferase: galU (BOV_A0066).
N-Acetyl-alpha-D-glucosamine 1-phosphate => UDP-N-acetyl-alpha-D-glucosamine. UTP + N-Acetyl-alpha-D-glucosamine 1-phosphate <=> Diphosphate + UDP-N-acetyl-alpha-D-glucosamine (R00416, EC 2.7.7.23). Catalysed by bifunctional UDP-N-acetylglucosamine pyrophosphorylase / glucosamine-1-phosphate N-acetyltransferase: glmU (BOV_A0548).

## Other genes on the map
galE-2 (BOV_1030): UDP-glucose 4-epimerase [K01784; EC 5.1.3.2]
BOV_0540: putative phosphomannomutase [K01840; EC 5.4.2.8]

## Modules complete in this genome
GDP-L-Fuc biosynthesis, GDP-Man => GDP-L-Fuc (M01016)
GDP-D-Rha4NFormyl biosynthesis, GDP-Man => GDP-D-Rha4N => GDP-D-Rha4NFormyl (M01034)
GDP-D-Rha4N biosynthesis, Fru-6P => GDP-D-Rha4N (M01006)
